Regulon: Cagra.1226s0091 targets
Species: Capsella grandiflora
Database: PlantRegMap
Method: promoter motif matches that lie in conserved elements or pass the FunTFBS conservation filter

Targets with a functional binding site (FunTFBS) (47):
Cagra.2350s0055, Cagra.1062s0061, Cagra.1472s0015, Cagra.2238s0068, Cagra.1562s0019, Cagra.0779s0013, Cagra.3392s0018, Cagra.2515s0025, Cagra.0454s0002, Cagra.0684s0032, Cagra.2238s0067, Cagra.3704s0005, Cagra.5494s0015, Cagra.3542s0012, Cagra.2636s0021, Cagra.6254s0028, Cagra.11502s0011, Cagra.7458s0001, Cagra.1209s0011, Cagra.0114s0052, Cagra.1735s0007, Cagra.2471s0025, Cagra.10304s0011, Cagra.1475s0005, Cagra.1111s0008,
Cagra.1671s0360, Cagra.0301s0003, Cagra.7352s0018, Cagra.0876s0006, Cagra.0993s0103, Cagra.10304s0010, Cagra.0244s0005, Cagra.2969s0006, Cagra.6777s0019, Cagra.2515s0026, Cagra.6594s0027, Cagra.1843s0003, Cagra.4006s0008, Cagra.12113s0007, Cagra.3501s0011, Cagra.0210s0014, Cagra.4348s0003, Cagra.7127s0008, Cagra.0569s0017, Cagra.0003s0001, Cagra.0402s0049, Cagra.0134s0006

Targets with a motif in a conserved element (158):
Cagra.1968s0075, Cagra.4395s0141, Cagra.1954s0003, Cagra.4093s0003, Cagra.1317s0068, Cagra.2968s0019, Cagra.2515s0031, Cagra.0570s0019, Cagra.0844s0035, Cagra.3134s0010, Cagra.1317s0067, Cagra.1504s0028, Cagra.5641s0060, Cagra.0487s0008, Cagra.3782s0017, Cagra.0753s0013, Cagra.1317s0061, Cagra.5017s0014, Cagra.3790s0009, Cagra.0605s0036, Cagra.1632s0029, Cagra.0891s0070, Cagra.16630s0008, Cagra.1189s0027, Cagra.1721s0002,
Cagra.1317s0018, Cagra.1889s0009, Cagra.0568s0212, Cagra.1504s0036, Cagra.0086s0008, Cagra.1914s0014, Cagra.1968s0026, Cagra.3517s0004, Cagra.0334s0028, Cagra.0179s0044, Cagra.16070s0002, Cagra.1626s0050, Cagra.1262s0038, Cagra.0753s0014, Cagra.2471s0055, Cagra.1725s0098, Cagra.6745s0011, Cagra.0876s0036, Cagra.3166s0005, Cagra.0888s0033, Cagra.0993s0010, Cagra.1642s0025, Cagra.0887s0005, Cagra.1268s0031, Cagra.0076s0004,
Cagra.1080s0001, Cagra.1968s0020, Cagra.0301s0024, Cagra.1914s0024, Cagra.3706s0045, Cagra.2622s0003, Cagra.0946s0017, Cagra.3807s0031, Cagra.0487s0014, Cagra.3364s0001, Cagra.0179s0043, Cagra.1226s0098, Cagra.6845s0066, Cagra.1725s0099, Cagra.4686s0007, Cagra.4169s0015, Cagra.0568s0014, Cagra.1629s0011, Cagra.6845s0031, Cagra.1517s0004, Cagra.3706s0052, Cagra.3812s0002, Cagra.1361s0026, Cagra.1742s0001, Cagra.12562s0002,
Cagra.0612s0091, Cagra.3528s0010, Cagra.5323s0006, Cagra.0635s0032, Cagra.1671s0074, Cagra.7055s0009, Cagra.0003s0028, Cagra.1226s0001, Cagra.1642s0053, Cagra.13232s0001, Cagra.0016s0001, Cagra.3782s0019, Cagra.2098s0029, Cagra.0050s0056, Cagra.3182s0003, Cagra.0716s0070, Cagra.2418s0015, Cagra.7250s0006, Cagra.1150s0032, Cagra.6943s0020, Cagra.3343s0005, Cagra.21986s0008, Cagra.0622s0005, Cagra.16630s0002, Cagra.0578s0078,
Cagra.3501s0019, Cagra.1225s0042, Cagra.12696s0003, Cagra.1511s0001, Cagra.1642s0054, Cagra.13365s0002, Cagra.8407s0001, Cagra.1642s0026, Cagra.3514s0001, Cagra.0147s0022, Cagra.3501s0149, Cagra.1968s0019, Cagra.0993s0105, Cagra.0086s0004, Cagra.15822s0004, Cagra.1725s0097, Cagra.4395s0193, Cagra.0612s0071, Cagra.3285s0014, Cagra.0993s0069, Cagra.2026s0013, Cagra.3166s0039, Cagra.1561s0054, Cagra.12113s0009, Cagra.2111s0001,
Cagra.0635s0044, Cagra.0050s0058, Cagra.1226s0100, Cagra.3706s0051, Cagra.1301s0012, Cagra.1981s0044, Cagra.0568s0055, Cagra.3181s0022, Cagra.1961s0063, Cagra.3126s0003, Cagra.2564s0006, Cagra.0666s0023, Cagra.1508s0133, Cagra.0179s0020, Cagra.0259s0015, Cagra.0380s0062, Cagra.1629s0059, Cagra.3527s0017, Cagra.0568s0054, Cagra.24523s0002, Cagra.4395s0194, Cagra.4003s0031, Cagra.1681s0006, Cagra.2492s0001, Cagra.0612s0102,
Cagra.8452s0006, Cagra.0179s0021, Cagra.5414s0063, Cagra.1671s0384, Cagra.1262s0037, Cagra.1742s0024, Cagra.1664s0001, Cagra.1562s0010
